Organism: Mus musculus (translated from human by orthology)

Regulation collected from pathway and interaction resources:
1. Cdk2 (Cyclin-dependent kinase 2) inhibits [this gene product] [PhosphoSite, REACH, SIGNOR, iPTMnet; PMID 22072796, 26727879]
2. Prkaca (cAMP-dependent protein kinase catalytic subunit alpha) acts on [this gene product] [PhosphoSite, iPTMnet; PMID 15178447, 32428527]
3. Cdk1 (Cyclin-dependent kinase 1) acts on [this gene product] [PhosphoSite, iPTMnet; PMID 22411829]
4. Csnk1d (Casein kinase I isoform delta) activates [this gene product] [PhosphoSite, SIGNOR, iPTMnet; PMID 23297342]
5. Pim1 (Serine/threonine-protein kinase pim-1) inhibits [this gene product] [PhosphoSite, SIGNOR; PMID 28394343]
6. E2f1 (Transcription factor E2F1) induces transcription of [this gene product] [ARACNe-GTEx, ENCODE-proximal, ExTRI, GEREDB, NTNU.Curated, PAZAR, TRRUST, DoRothEA confidence A; PMID 12838312, 15361834, 23023523, 24453336]
7. Tp53 (Cellular tumor antigen p53) represses transcription of [this gene product] [ARACNe-GTEx, ExTRI, TRRUST, DoRothEA confidence A; PMID 18220474, 19501055, 21382456, 23677994]
8. Ar (Androgen receptor) regulates transcription of [this gene product] [HTRIdb; PMID 20610535]
9. Kdm2b (Lysine-specific demethylase 2B) represses transcription of [this gene product] [SIGNOR; PMID 25533466]
10. Transcription factors without a cited paper, each regulates transcription of [this gene product]: Cebpa [PAZAR, RegNetwork, TRED, DoRothEA confidence A]
11. Phosphorylation at Ser95 by Csnk1d [PhosphoSite, SIGNOR; PMID 23297342]
12. Phosphorylation at Ser298 by Prkaca [PhosphoSite]
13. Phosphorylation at Ser639 by Cdk1 [PhosphoSite, SIGNOR; PMID 22411829]; Ccnb1 [PhosphoSite, SIGNOR; PMID 22411829]
14. Phosphorylation at Ser656 by Cdk2 [PhosphoSite, REACH; PMID 26727879]
15. Binding partners, no direction known: H3c1; H3c8; H3c10; H3c11 [BioGRID, HINT, HPRD, Lit-BM-17; PMID 22837395, 23022729, 31018966, 14993289, 17967883, 21489993, 21777816, 21808299, 22096602, 29506131, 30392931, 32609811, 36458887, 22294699]; H3c2; H3c3; H3c4; H3c6; H3c7; H3c13; H3c14; H3c15 [BioGRID, HINT, HPRD, Lit-BM-17; PMID 22837395, 23022729, 31018966, 14993289, 17967883, 21489993, 21777816, 21808299, 22096602, 29506131, 30392931, 32609811, 36458887, 22294699]; Usp7 [BioGRID, ELM, HINT, Lit-BM-17; PMID 24013172, 36681316, 26046769, 21268065, 21745816, 26299963, 26496610, 22411829, 23297342]

Target: Uhrf1
Identifier: Q8VDF2
Protein name: E3 ubiquitin-protein ligase UHRF1